Organism: Actibacterium naphthalenivorans. Proteins placed by automatic annotation (unreviewed entries).

Sub-pathway: alpha-ribazole from 5,6-dimethylbenzimidazole
Step 1 of 2: nicotinate-nucleotide--dimethylbenzimidazole phosphoribosyltransferase (EC 2.4.2.21). Genes: cobT (GGR17_002717, A0A840CHD8)
  5,6-dimethylbenzimidazole + nicotinate beta-D-ribonucleotide = alpha-ribazole 5'-phosphate + nicotinate + H(+) [RHEA:11196]

Pathway: alpha-ribazole biosynthesis (nucleoside biosynthesis) in Actibacterium naphthalenivorans.
